Lipoprotein biosynthesis (diacylglyceryl transfer) in Streptomyces silvensis

Class: Protein modification. Proteins placed by automatic annotation (unreviewed entries).

Member: phosphatidylglycerol--prolipoprotein diacylglyceryl transferase (EC 2.5.1.145). Genes: lgt (AT728_01320, A0A0W7WTI3)
  L-cysteinyl-[prolipoprotein] + a 1,2-diacyl-sn-glycero-3-phospho-(1'-sn-glycerol) = an S-1,2-diacyl-sn-glyceryl-L-cysteinyl-[prolipoprotein] + sn-glycerol 1-phosphate + H(+) [RHEA:56712]
